GPR18: predicted functional interactions
Reactome functional interaction network. Organism: Homo sapiens.

GPR18 has a predicted functional interaction (classifier score) with ARHGAP9 (0.89), CCR5 (0.89), CD3E (0.88), CD48 (0.92), CD53 (0.88), CNR2 (0.97), CXCR3 (0.90), CXCR6 (0.93), GPR171 (0.91), GPR174 (0.92), GPR65 (0.93), GPR82 (0.89), ITGAL (0.88), ITK (0.88), P2RY10 (0.92), P2RY8 (0.90), PTPN7 (0.88), PTPRC (0.88), SIT1 (0.89), SLAMF1 (0.89).